AMP biosynthesis via de novo pathway in marine gamma proteobacterium HTCC2143

Class: Purine metabolism. Proteins placed by automatic annotation (unreviewed entries).

Sub-pathway: AMP from IMP
Step 1 of 2: adenylosuccinate synthase (EC 6.3.4.4). Genes: purA (GP2143_13391, A0Y7Z8)
  IMP + L-aspartate + GTP = N(6)-(1,2-dicarboxyethyl)-AMP + GDP + phosphate + 2 H(+) [RHEA:15753]
Step 2 of 2: adenylosuccinate lyase (EC 4.3.2.2). Genes: GP2143_06295 (A0YBV9)
  (2S)-2-[5-amino-1-(5-phospho-beta-D-ribosyl)imidazole-4-carboxamido]succinate = 5-amino-1-(5-phospho-beta-D-ribosyl)imidazole-4-carboxamide + fumarate [RHEA:23920]
  N(6)-(1,2-dicarboxyethyl)-AMP = fumarate + AMP [RHEA:16853]
